UDP-alpha-D-glucuronate biosynthesis in Methylotuvimicrobium buryatense

Class: Nucleotide-sugar biosynthesis. Proteins placed by automatic annotation (unreviewed entries).

Sub-pathway: UDP-alpha-D-glucuronate from UDP-alpha-D-glucose
Step 1 of 1: UDP-glucose 6-dehydrogenase (EC 1.1.1.22). Genes: EQU24_02430 (A0A4P9UNZ5)
  UDP-alpha-D-glucose + 2 NAD(+) + H2O = UDP-alpha-D-glucuronate + 2 NADH + 3 H(+) [RHEA:23596]
